ecModel (Yeast-Species-GEMs, ec_Saccharomyces_eubayanus_GEM): Biosynthesis of amino acids (part 1 of 2)
Organism: Saccharomyces eubayanus
270 reactions and 107 genes.

1. 2-methylcitrate synthase (r_0028), EC 2.3.3.1
   H2O + oxaloacetate + propionyl-CoA -> 2-methylcitrate + coenzyme A + H+  (mitochondrion)
   Genes: A0A0L8RAV3_SACEU

2. 4-hydroxy-L-threonine synthase (r_0069), EC 4.2.3.1
   4-(phosphonooxy)-L-threonine + H2O -> 4-hydroxy-L-threonine + phosphate  (cytoplasm)
   Genes: A0A0L8RMP3_SACEU or A0A0L8RNI5_SACEU

3. cysteine synthase (r_0312), EC 2.5.1.47, 2.5.1.49
   hydrogen sulfide + O-acetyl-L-serine -> acetate + H+ + L-cysteine  (cytoplasm)
   Genes: A0A0L8REW1_SACEU

4. cystathionine gamma-synthase (r_0311), EC 2.5.1.48
   L-cysteine + O-acetyl-L-homoserine -> acetate + H+ + L-cystathionine  (cytoplasm)
   Genes: A0A0L8RGX3_SACEU or A0A0L8RE04_SACEU or A0A0L8RCV7_SACEU

5. cystathionine b-lyase (r_0308), EC 4.4.1.8
   H2O + L-cystathionine -> ammonium + L-homocysteine + pyruvate  (cytoplasm)
   Genes: A0A0L8RL38_SACEU or A0A0L8RIL7_SACEU

6. 5-methyltetrahydropteroyltriglutamate-homocysteine S-methyltransferase (r_0085), EC 2.1.1.14
   5-methyltetrahydropteroyltri-L-glutamic acid + L-homocysteine -> L-methionine + tetrahydropteroyltri-L-glutamic acid  (cytoplasm)
   Genes: A0A0L8RL15_SACEU

7. methionine adenosyltransferase (No1) (r_0726No1)
   ATP + H2O + L-methionine + 3.1458 prot_A0A0L8RPE2 -> diphosphate + phosphate + S-adenosyl-L-methionine  (cytoplasm)
   Genes: A0A0L8RPE2_SACEU

8. methionine synthase (r_0727), EC 2.1.1.14
   5-methyltetrahydrofolate + L-homocysteine -> H+ + L-methionine + THF  (cytoplasm)
   Genes: A0A0L8RL15_SACEU

9. glycine hydroxymethyltransferase (arm) (arm_r_0502)
   L-serine + THF -> pmet_r_0502  (cytoplasm)
   Genes: A0A0L8REY7_SACEU or A0A0L8RM77_SACEU

10. glycine hydroxymethyltransferase (No1) (r_0502No1)
   pmet_r_0502 + 1.8519e-05 prot_A0A0L8REY7 -> 5,10-methylenetetrahydrofolate + H2O + L-glycine  (cytoplasm)
   Genes: A0A0L8REY7_SACEU

11. glycine hydroxymethyltransferase (reversible) (arm) (arm_r_0502_REV)
   5,10-methylenetetrahydrofolate + H2O + L-glycine -> pmet_r_0502_REV  (cytoplasm)
   Genes: A0A0L8REY7_SACEU or A0A0L8RM77_SACEU

12. glycine hydroxymethyltransferase (reversible) (No1) (r_0502_REVNo1)
   1.7581e-05 prot_A0A0L8REY7 + pmet_r_0502_REV -> L-serine + THF  (cytoplasm)
   Genes: A0A0L8REY7_SACEU

13. L-serine deaminase (r_0689), EC 4.3.1.17, 4.3.1.19
   L-serine -> ammonium + pyruvate  (cytoplasm)
   Genes: Saccharomyces_eubayanus@Seq_811

14. pyruvate carboxylase (No1) (r_0958No1)
   ATP + bicarbonate + pyruvate + 4.6296e-06 prot_A0A0L8RM48 -> ADP + H+ + oxaloacetate + phosphate  (cytoplasm)
   Genes: A0A0L8RM48_SACEU

15. aspartate transaminase (reversible) (arm) (arm_r_0216_REV)
   L-glutamate + oxaloacetate -> pmet_r_0216_REV  (cytoplasm)
   Genes: A0A0L8REV9_SACEU or A0A0L8RFL6_SACEU

16. aspartate transaminase (reversible) (No1) (r_0216_REVNo1)
   4.8393e-07 prot_A0A0L8REV9 + pmet_r_0216_REV -> 2-oxoglutarate + L-aspartate  (cytoplasm)
   Genes: A0A0L8REV9_SACEU

17. glutamate synthase (NADH2) (r_0472), EC 1.4.1.14
   2-oxoglutarate + H+ + L-glutamine + NADH -> 2 L-glutamate + NAD  (cytoplasm)
   Genes: A0A0L8RLA5_SACEU

18. 2-aminoadipate transaminase (r_0018), EC 2.6.1.39, 2.6.1.57, 2.6.1.7
   2-oxoadipic acid + L-glutamate -> 2-oxoglutarate + L-2-aminoadipate  (cytoplasm)
   Genes: A0A0L8RLT0_SACEU or A0A0L8RIQ0_SACEU or A0A0L8RGJ0_SACEU

19. phenylalanine transaminase (r_0851), EC 2.6.1.39, 2.6.1.57
   2-oxoglutarate + L-phenylalanine -> keto-phenylpyruvate + L-glutamate  (cytoplasm)
   Genes: A0A0L8RIQ0_SACEU

20. phenylalanine transaminase (reversible) (r_0851_REV), EC 2.6.1.39, 2.6.1.57
   keto-phenylpyruvate + L-glutamate -> 2-oxoglutarate + L-phenylalanine  (cytoplasm)
   Genes: A0A0L8RIQ0_SACEU

21. tryptophan transaminase (r_1056), EC 2.6.1.39, 2.6.1.57
   2-oxoglutarate + L-tryptophan -> indole-3-pyruvate + L-glutamate  (cytoplasm)
   Genes: A0A0L8RIQ0_SACEU

22. glutamate 5-kinase (r_0468), EC 2.7.2.11
   ATP + L-glutamate -> ADP + L-gamma-glutamyl phosphate  (cytoplasm)
   Genes: A0A0L8RHX0_SACEU or A0A0L8RNW2_SACEU

23. glutamate-5-semialdehyde dehydrogenase (r_0473), EC 1.2.1.41
   H+ + L-gamma-glutamyl phosphate + NADPH -> L-glutamic 5-semialdehyde + NADP(+) + phosphate  (cytoplasm)
   Genes: A0A0L8RBH3_SACEU

24. isocitrate dehydrogenase (NADP) (arm) (arm_r_0659)
   isocitrate + NADP(+) -> pmet_r_0659  (cytoplasm)
   Genes: A0A0L8RER2_SACEU or A0A0L8RD82_SACEU or A0A0L8RMC1_SACEU

25. isocitrate dehydrogenase (NADP) (No1) (r_0659No1)
   pmet_r_0659 + 4.7646e-06 prot_A0A0L8RER2 -> 2-oxoglutarate + carbon dioxide + NADPH  (cytoplasm)
   Genes: A0A0L8RER2_SACEU

26. 2-aminoadipate transaminase (reversible) (r_0018_REV), EC 2.6.1.39, 2.6.1.57, 2.6.1.7
   2-oxoglutarate + L-2-aminoadipate -> 2-oxoadipic acid + L-glutamate  (cytoplasm)
   Genes: A0A0L8RLT0_SACEU or A0A0L8RIQ0_SACEU or A0A0L8RGJ0_SACEU

27. histidinol-phosphate transaminase (r_0538), EC 2.6.1.9
   3-(imidazol-4-yl)-2-oxopropyl dihydrogen phosphate + L-glutamate -> 2-oxoglutarate + L-histidinol phosphate  (cytoplasm)
   Genes: A0A0L8RH64_SACEU

28. tyrosine transaminase (reversible) (r_1063_REV), EC 2.6.1.39, 2.6.1.57
   2-oxoglutarate + L-tyrosine -> 3-(4-hydroxyphenyl)pyruvate + L-glutamate  (cytoplasm)
   Genes: A0A0L8RIQ0_SACEU

29. tyrosine transaminase (r_1063), EC 2.6.1.39, 2.6.1.57
   3-(4-hydroxyphenyl)pyruvate + L-glutamate -> 2-oxoglutarate + L-tyrosine  (cytoplasm)
   Genes: A0A0L8RIQ0_SACEU

30. aspartate transaminase (arm) (arm_r_0216)
   2-oxoglutarate + L-aspartate -> pmet_r_0216  (cytoplasm)
   Genes: A0A0L8REV9_SACEU or A0A0L8RFL6_SACEU

31. aspartate transaminase (No1) (r_0216No1)
   pmet_r_0216 + 8.6266e-07 prot_A0A0L8REV9 -> L-glutamate + oxaloacetate  (cytoplasm)
   Genes: A0A0L8REV9_SACEU

32. saccharopine dehydrogenase (NADP, L-glutamate forming) (r_0989), EC 1.5.1.10
   H+ + L-allysine + L-glutamate + NADPH -> H2O + L-saccharopine + NADP(+)  (cytoplasm)
   Genes: A0A0L8RDD0_SACEU

33. saccharopine dehydrogenase (NAD, L-lysine forming) (No1) (r_0988No1)
   H2O + L-saccharopine + NAD + 1.4775e-05 prot_A0A0L8RIA8 -> 2-oxoglutarate + H+ + L-lysine + NADH  (cytoplasm)
   Genes: A0A0L8RIA8_SACEU

34. isoleucine transaminase (arm) (arm_r_0663)
   2-oxoglutarate + L-isoleucine -> pmet_r_0663  (cytoplasm)
   Genes: A0A0L8RIJ8_SACEU or A0A0L8RHA7_SACEU

35. isoleucine transaminase (No1) (r_0663No1)
   2.584e-07 prot_A0A0L8RIJ8 + pmet_r_0663 -> (S)-3-methyl-2-oxopentanoate + L-glutamate  (cytoplasm)
   Genes: A0A0L8RIJ8_SACEU

36. isoleucine transaminase (reversible) (arm) (arm_r_0663_REV)
   (S)-3-methyl-2-oxopentanoate + L-glutamate -> pmet_r_0663_REV  (cytoplasm)
   Genes: A0A0L8RIJ8_SACEU or A0A0L8RHA7_SACEU

37. isoleucine transaminase (reversible) (No1) (r_0663_REVNo1)
   2.584e-07 prot_A0A0L8RIJ8 + pmet_r_0663_REV -> 2-oxoglutarate + L-isoleucine  (cytoplasm)
   Genes: A0A0L8RIJ8_SACEU

38. L-erythro-4-hydroxyglutamate:2-oxoglutarate aminotransferase (No1) (r_0681No1)
   2-oxoglutarate + erythro-4-hydroxy-L-glutamic acid + 8.6266e-07 prot_A0A0L8REV9 -> 4-hydroxy-2-oxoglutarate + L-glutamate  (cytoplasm)
   Genes: A0A0L8REV9_SACEU

39. glutamine synthetase (No1) (r_0476No1)
   ammonium + ATP + L-glutamate + 3.9124e-05 prot_A0A0L8RA64 -> ADP + H+ + L-glutamine + phosphate  (cytoplasm)
   Genes: A0A0L8RA64_SACEU

40. anthranilate synthase (r_0203), EC 4.1.3.27
   chorismate + L-glutamine -> anthranilate + H+ + L-glutamate + pyruvate  (cytoplasm)
   Genes: A0A0L8RLL5_SACEU and A0A0L8RFD8_SACEU

41. anthranilate phosphoribosyltransferase (r_0202), EC 2.4.2.18
   anthranilate + PRPP -> diphosphate + N-(5-phospho-beta-D-ribosyl)anthranilate  (cytoplasm)
   Genes: A0A0L8RPW2_SACEU

42. phosphoribosylanthranilate isomerase (r_0913), EC 5.3.1.24
   N-(5-phospho-beta-D-ribosyl)anthranilate -> 1-(2-carboxyphenylamino)-1-deoxy-D-ribulose 5-phosphate  (cytoplasm)
   Genes: A0A0L8RLK3_SACEU

43. indole-3-glycerol-phosphate synthase (r_0566), EC 4.1.1.48, 4.1.3.27
   1-(2-carboxyphenylamino)-1-deoxy-D-ribulose 5-phosphate + H+ -> 1-C-(indol-3-yl)glycerol 3-phosphate + carbon dioxide + H2O  (cytoplasm)
   Genes: A0A0L8RFD8_SACEU

44. tryptophan synthase (indoleglycerol phosphate) (No1) (r_1055No1)
   1-C-(indol-3-yl)glycerol 3-phosphate + L-serine + 0.012456 prot_A0A0L8RJY3 -> glyceraldehyde 3-phosphate + H2O + L-tryptophan  (cytoplasm)
   Genes: A0A0L8RJY3_SACEU

45. glyceraldehyde-3-phosphate dehydrogenase (No1) (r_0486No1)
   glyceraldehyde 3-phosphate + NAD + phosphate + 9.5785e-06 prot_A0A0L8RJP2 -> 1,3-bisphospho-D-glycerate + H+ + NADH  (cytoplasm)
   Genes: A0A0L8RJP2_SACEU

46. diphosphoglyceromutase (No1) (r_0356No1)
   1,3-bisphospho-D-glycerate + 5.2411e-07 prot_A0A0L8RFH9 -> 2,3-bisphospho-D-glyceric acid + H+  (cytoplasm)
   Genes: A0A0L8RFH9_SACEU

47. diphosphoglyceromutase (reversible) (No1) (r_0356_REVNo1)
   2,3-bisphospho-D-glyceric acid + H+ + 5.2411e-07 prot_A0A0L8RFH9 -> 1,3-bisphospho-D-glycerate  (cytoplasm)
   Genes: A0A0L8RFH9_SACEU

48. phosphoglycerate kinase (No1) (r_0892No1)
   1,3-bisphospho-D-glycerate + ADP + 2.8842e-07 prot_A0A0L8RNG0 -> 3-phosphonato-D-glycerate(3-) + ATP  (cytoplasm)
   Genes: A0A0L8RNG0_SACEU

49. phosphoglycerate dehydrogenase (No1) (r_0891No1)
   3-phosphonato-D-glycerate(3-) + NAD + 2.3304e-08 prot_A0A0L8RLJ9 -> 3-phospho-hydroxypyruvate + H+ + NADH  (cytoplasm)
   Genes: A0A0L8RLJ9_SACEU

50. phosphoserine transaminase (No1) (r_0918No1)
   3-phospho-hydroxypyruvate + L-glutamate + 1.225e-05 prot_A0A0L8RB80 -> 2-oxoglutarate + 3-phospho-serine  (cytoplasm)
   Genes: A0A0L8RB80_SACEU

51. leucine transaminase (arm) (arm_r_0699)
   2-oxoglutarate + L-leucine -> pmet_r_0699  (cytoplasm)
   Genes: A0A0L8RIJ8_SACEU or A0A0L8RHA7_SACEU

52. leucine transaminase (No1) (r_0699No1)
   3.0933e-07 prot_A0A0L8RIJ8 + pmet_r_0699 -> 4-methyl-2-oxopentanoate + L-glutamate  (cytoplasm)
   Genes: A0A0L8RIJ8_SACEU

53. leucine transaminase (reversible) (arm) (arm_r_0699_REV)
   4-methyl-2-oxopentanoate + L-glutamate -> pmet_r_0699_REV  (cytoplasm)
   Genes: A0A0L8RIJ8_SACEU or A0A0L8RHA7_SACEU

54. leucine transaminase (reversible) (No1) (r_0699_REVNo1)
   2.584e-07 prot_A0A0L8RIJ8 + pmet_r_0699_REV -> 2-oxoglutarate + L-leucine  (cytoplasm)
   Genes: A0A0L8RIJ8_SACEU

55. valine transaminase (arm) (arm_r_1087)
   2-oxoglutarate + L-valine -> pmet_r_1087  (cytoplasm)
   Genes: A0A0L8RIJ8_SACEU or A0A0L8RHA7_SACEU

56. valine transaminase (No1) (r_1087No1)
   2.2474e-07 prot_A0A0L8RIJ8 + pmet_r_1087 -> 3-methyl-2-oxobutanoate + L-glutamate  (cytoplasm)
   Genes: A0A0L8RIJ8_SACEU

57. 2-isopropylmalate synthase (r_0024), EC 2.3.3.13
   3-methyl-2-oxobutanoate + acetyl-CoA + H2O -> 2-isopropylmalate + coenzyme A + H+  (cytoplasm)
   Genes: A0A0L8RC84_SACEU or A0A0L8RC84_SACEU

58. 2-isopropylmalate hydratase (reversible) (No1) (r_0023_REVNo1)
   2-isopropylmalate + 2.9965e-05 prot_A0A0L8RJG9 -> 2-isopropylmaleic acid + H2O  (cytoplasm)
   Genes: A0A0L8RJG9_SACEU

59. 2-isopropylmalate hydratase (No1) (r_0023No1)
   2-isopropylmaleic acid + H2O + 2.9965e-05 prot_A0A0L8RJG9 -> 2-isopropylmalate  (cytoplasm)
   Genes: A0A0L8RJG9_SACEU

60. 3-isopropylmalate dehydratase (reversible) (No1) (r_0060_REVNo1)
   2-isopropylmaleic acid + H2O + 2.9965e-05 prot_A0A0L8RJG9 -> (2R,3S)-3-isopropylmalate  (cytoplasm)
   Genes: A0A0L8RJG9_SACEU

61. 3-isopropylmalate dehydratase (No1) (r_0060No1)
   (2R,3S)-3-isopropylmalate + 2.9965e-05 prot_A0A0L8RJG9 -> 2-isopropylmaleic acid + H2O  (cytoplasm)
   Genes: A0A0L8RJG9_SACEU

62. 3-isopropylmalate dehydrogenase (No1) (r_0061No1)
   (2R,3S)-3-isopropylmalate + NAD + 3.0694e-05 prot_A0A0L8RMZ4 -> (2S)-2-isopropyl-3-oxosuccinate + H+ + NADH  (cytoplasm)
   Genes: A0A0L8RMZ4_SACEU

63. 2-oxo-4-methyl-3-carboxypentanoate decarboxylation (arm) (arm_r_0029)
   (2S)-2-isopropyl-3-oxosuccinate + H+ -> pmet_r_0029  (cytoplasm)
   Genes: A0A0L8RIJ8_SACEU or A0A0L8RHA7_SACEU

64. 2-oxo-4-methyl-3-carboxypentanoate decarboxylation (No1) (r_0029No1)
   2.2474e-07 prot_A0A0L8RIJ8 + pmet_r_0029 -> 4-methyl-2-oxopentanoate + carbon dioxide  (cytoplasm)
   Genes: A0A0L8RIJ8_SACEU

65. 2-oxo-4-methyl-3-carboxypentanoate decarboxylation (No2) (r_0029No2)
   2.2474e-07 prot_A0A0L8RHA7 + pmet_r_0029 -> 4-methyl-2-oxopentanoate + carbon dioxide  (cytoplasm)
   Genes: A0A0L8RHA7_SACEU

66. valine transaminase (reversible) (arm) (arm_r_1087_REV)
   3-methyl-2-oxobutanoate + L-glutamate -> pmet_r_1087_REV  (cytoplasm)
   Genes: A0A0L8RIJ8_SACEU or A0A0L8RHA7_SACEU

67. valine transaminase (reversible) (No1) (r_1087_REVNo1)
   2.584e-07 prot_A0A0L8RIJ8 + pmet_r_1087_REV -> 2-oxoglutarate + L-valine  (cytoplasm)
   Genes: A0A0L8RIJ8_SACEU

68. valine transaminase (reversible) (No2) (r_1087_REVNo2)
   2.584e-07 prot_A0A0L8RHA7 + pmet_r_1087_REV -> 2-oxoglutarate + L-valine  (cytoplasm)
   Genes: A0A0L8RHA7_SACEU

69. valine transaminase (No2) (r_1087No2)
   2.2474e-07 prot_A0A0L8RHA7 + pmet_r_1087 -> 3-methyl-2-oxobutanoate + L-glutamate  (cytoplasm)
   Genes: A0A0L8RHA7_SACEU

70. leucine transaminase (reversible) (No2) (r_0699_REVNo2)
   2.584e-07 prot_A0A0L8RHA7 + pmet_r_0699_REV -> 2-oxoglutarate + L-leucine  (cytoplasm)
   Genes: A0A0L8RHA7_SACEU

71. leucine transaminase (No2) (r_0699No2)
   3.0933e-07 prot_A0A0L8RHA7 + pmet_r_0699 -> 4-methyl-2-oxopentanoate + L-glutamate  (cytoplasm)
   Genes: A0A0L8RHA7_SACEU

72. phosphoserine phosphatase (L-serine) (r_0917), EC 3.1.3.3
   3-phospho-serine + H2O -> L-serine + phosphate  (cytoplasm)
   Genes: A0A0L8RJM1_SACEU

73. cystathionine beta-synthase (No1) (r_0309No1)
   L-homocysteine + L-serine + 1.292e-05 prot_A0A0L8RJL9 -> H2O + L-cystathionine  (cytoplasm)
   Genes: A0A0L8RJL9_SACEU

74. cystathionine g-lyase (r_0310), EC 4.4.1.1
   H2O + L-cystathionine -> 2-oxobutanoate + ammonium + L-cysteine  (cytoplasm)
   Genes: A0A0L8RPK9_SACEU

75. O-succinylhomoserine lyase (L-cysteine) (r_0815), EC 4.4.1.1
   L-cysteine + O-succinyl-L-homoserine -> H+ + L-cystathionine + succinate  (cytoplasm)
   Genes: A0A0L8RPK9_SACEU or A0A0L8RGX3_SACEU or A0A0L8RE04_SACEU or A0A0L8RCV7_SACEU

76. O-succinylhomoserine lyase (L-cysteine) (reversible) (r_0815_REV), EC 4.4.1.1
   H+ + L-cystathionine + succinate -> L-cysteine + O-succinyl-L-homoserine  (cytoplasm)
   Genes: A0A0L8RPK9_SACEU or A0A0L8RGX3_SACEU or A0A0L8RE04_SACEU or A0A0L8RCV7_SACEU

77. phosphoglycerate mutase (arm) (arm_r_0893)
   3-phosphonato-D-glycerate(3-) -> pmet_r_0893  (cytoplasm)
   Genes: A0A0L8RBJ9_SACEU or A0A0L8RFH9_SACEU

78. phosphoglycerate mutase (No1) (r_0893No1)
   pmet_r_0893 + 5.2411e-07 prot_A0A0L8RBJ9 -> 2-phospho-D-glyceric acid  (cytoplasm)
   Genes: A0A0L8RBJ9_SACEU

79. enolase (r_0366), EC 4.2.1.11
   2-phospho-D-glyceric acid -> H2O + phosphoenolpyruvate  (cytoplasm)
   Genes: A0A0L8RKR9_SACEU or A0A0L8RKR9_SACEU

80. 3-phosphoshikimate 1-carboxyvinyltransferase (r_0065), EC 1.1.1.25, 2.5.1.19, 2.7.1.71, 4.2.1.10, 4.2.3.4
   3-phosphoshikimic acid + phosphoenolpyruvate -> 5-O-(1-carboxyvinyl)-3-phosphoshikimic acid + phosphate  (cytoplasm)
   Genes: A0A0L8RNF2_SACEU

81. chorismate synthase (No1) (r_0279No1)
   5-O-(1-carboxyvinyl)-3-phosphoshikimic acid + 0.00031928 prot_A0A0L8RIW7 -> chorismate + phosphate  (cytoplasm)
   Genes: A0A0L8RIW7_SACEU

82. chorismate mutase (No1) (r_0278No1)
   chorismate + 7.6947e-07 prot_A0A0L8RA75 -> prephenate  (cytoplasm)
   Genes: A0A0L8RA75_SACEU

83. prephenate dehydratase (r_0938), EC 4.2.1.51
   H+ + prephenate -> carbon dioxide + H2O + keto-phenylpyruvate  (cytoplasm)
   Genes: A0A0L8RBN1_SACEU

84. enolase (reversible) (r_0366_REV), EC 4.2.1.11
   H2O + phosphoenolpyruvate -> 2-phospho-D-glyceric acid  (cytoplasm)
   Genes: A0A0L8RKR9_SACEU or A0A0L8RKR9_SACEU

85. phosphoglycerate mutase (reversible) (arm) (arm_r_0893_REV)
   2-phospho-D-glyceric acid -> pmet_r_0893_REV  (cytoplasm)
   Genes: A0A0L8RBJ9_SACEU or A0A0L8RFH9_SACEU

86. phosphoglycerate mutase (reversible) (No1) (r_0893_REVNo1)
   5.2411e-07 prot_A0A0L8RBJ9 + pmet_r_0893_REV -> 3-phosphonato-D-glycerate(3-)  (cytoplasm)
   Genes: A0A0L8RBJ9_SACEU

87. phosphoglycerate kinase (reversible) (No1) (r_0892_REVNo1)
   3-phosphonato-D-glycerate(3-) + ATP + 7.8468e-07 prot_A0A0L8RNG0 -> 1,3-bisphospho-D-glycerate + ADP  (cytoplasm)
   Genes: A0A0L8RNG0_SACEU

88. glyceraldehyde-3-phosphate dehydrogenase (reversible) (No1) (r_0486_REVNo1)
   1,3-bisphospho-D-glycerate + H+ + NADH + 3.7742e-06 prot_A0A0L8RJP2 -> glyceraldehyde 3-phosphate + NAD + phosphate  (cytoplasm)
   Genes: A0A0L8RJP2_SACEU

89. transaldolase (No1) (r_1048No1)
   glyceraldehyde 3-phosphate + sedoheptulose 7-phosphate + 1.213e-05 prot_A0A0L8RFM6 -> D-erythrose 4-phosphate + D-fructose 6-phosphate  (cytoplasm)
   Genes: A0A0L8RFM6_SACEU

90. 3-deoxy-D-arabino-heptulosonate 7-phosphate synthetase (No1) (r_0042No1)
   D-erythrose 4-phosphate + H2O + phosphoenolpyruvate + 2.3742e-05 prot_A0A0L8RNZ6 -> 7-phospho-2-dehydro-3-deoxy-D-arabino-heptonic acid + phosphate  (cytoplasm)
   Genes: A0A0L8RNZ6_SACEU

91. 3-dehydroquinate synthase (r_0040), EC 1.1.1.25, 2.5.1.19, 2.7.1.71, 4.2.1.10, 4.2.3.4
   7-phospho-2-dehydro-3-deoxy-D-arabino-heptonic acid -> 3-dehydroquinate + phosphate  (cytoplasm)
   Genes: A0A0L8RNF2_SACEU

92. 3-dehydroquinate dehydratase (r_0039), EC 1.1.1.25, 2.5.1.19, 2.7.1.71, 4.2.1.10, 4.2.3.4
   3-dehydroquinate -> 3-dehydroshikimate + H2O  (cytoplasm)
   Genes: A0A0L8RNF2_SACEU

93. shikimate dehydrogenase (r_0996), EC 1.1.1.25, 2.5.1.19, 2.7.1.71, 4.2.1.10, 4.2.3.4
   3-dehydroshikimate + H+ + NADPH -> NADP(+) + shikimate  (cytoplasm)
   Genes: A0A0L8RNF2_SACEU

94. shikimate kinase (r_0997), EC 1.1.1.25, 2.5.1.19, 2.7.1.71, 4.2.1.10, 4.2.3.4
   ATP + shikimate -> 3-phosphoshikimic acid + ADP + H+  (cytoplasm)
   Genes: A0A0L8RNF2_SACEU

95. transketolase 2 (arm) (arm_r_1050)
   D-erythrose 4-phosphate + D-xylulose 5-phosphate -> pmet_r_1050  (cytoplasm)
   Genes: A0A0L8RB04_SACEU or A0A0L8RMP7_SACEU

96. transketolase 2 (No1) (r_1050No1)
   2.851e-06 prot_A0A0L8RB04 + pmet_r_1050 -> D-fructose 6-phosphate + glyceraldehyde 3-phosphate  (cytoplasm)
   Genes: A0A0L8RB04_SACEU

97. phosphofructokinase (arm) (arm_r_0886)
   ATP + D-fructose 6-phosphate -> pmet_r_0886  (cytoplasm)
   Genes: A0A0L8RDL9_SACEU or A0A0L8RK73_SACEU

98. phosphofructokinase (No1) (r_0886No1)
   pmet_r_0886 + 7.7809e-07 prot_A0A0L8RDL9 -> ADP + D-fructose 1,6-bisphosphate + H+  (cytoplasm)
   Genes: A0A0L8RDL9_SACEU

99. fructose-bisphosphate aldolase (No1) (r_0450No1)
   D-fructose 1,6-bisphosphate + 4.3066e-06 prot_A0A0L8RGD7 -> dihydroxyacetone phosphate + glyceraldehyde 3-phosphate  (cytoplasm)
   Genes: A0A0L8RGD7_SACEU

100. triose-phosphate isomerase (No1) (r_1054No1)
   dihydroxyacetone phosphate + 5.5556e-07 prot_A0A0L8RMW5 -> glyceraldehyde 3-phosphate  (cytoplasm)
   Genes: A0A0L8RMW5_SACEU

101. fructose-bisphosphate aldolase (reversible) (No1) (r_0450_REVNo1)
   dihydroxyacetone phosphate + glyceraldehyde 3-phosphate + 0.13889 prot_A0A0L8RGD7 -> D-fructose 1,6-bisphosphate  (cytoplasm)
   Genes: A0A0L8RGD7_SACEU

102. transketolase 1 (reversible) (arm) (arm_r_1049_REV)
   glyceraldehyde 3-phosphate + sedoheptulose 7-phosphate -> pmet_r_1049_REV  (cytoplasm)
   Genes: A0A0L8RB04_SACEU or A0A0L8RMP7_SACEU

103. transketolase 1 (reversible) (No1) (r_1049_REVNo1)
   2.851e-06 prot_A0A0L8RB04 + pmet_r_1049_REV -> D-xylulose 5-phosphate + ribose-5-phosphate  (cytoplasm)
   Genes: A0A0L8RB04_SACEU

104. transketolase 1 (arm) (arm_r_1049)
   D-xylulose 5-phosphate + ribose-5-phosphate -> pmet_r_1049  (cytoplasm)
   Genes: A0A0L8RB04_SACEU or A0A0L8RMP7_SACEU

105. transketolase 1 (No1) (r_1049No1)
   pmet_r_1049 + 2.851e-06 prot_A0A0L8RB04 -> glyceraldehyde 3-phosphate + sedoheptulose 7-phosphate  (cytoplasm)
   Genes: A0A0L8RB04_SACEU

106. transketolase 2 (reversible) (arm) (arm_r_1050_REV)
   D-fructose 6-phosphate + glyceraldehyde 3-phosphate -> pmet_r_1050_REV  (cytoplasm)
   Genes: A0A0L8RB04_SACEU or A0A0L8RMP7_SACEU

107. transketolase 2 (reversible) (No1) (r_1050_REVNo1)
   2.851e-06 prot_A0A0L8RB04 + pmet_r_1050_REV -> D-erythrose 4-phosphate + D-xylulose 5-phosphate  (cytoplasm)
   Genes: A0A0L8RB04_SACEU

108. sedoheptulose 1,7-bisphosphate D-glyceraldehyde-3-phosphate-lyase (reversible) (No1) (r_0990_REVNo1)
   D-erythrose 4-phosphate + dihydroxyacetone phosphate + 0.13889 prot_A0A0L8RGD7 -> sedoheptulose 1,7-bisphosphate  (cytoplasm)
   Genes: A0A0L8RGD7_SACEU

109. sedoheptulose bisphosphatase (r_2126), EC 3.1.3.37
   sedoheptulose 1,7-bisphosphate -> phosphate + sedoheptulose 7-phosphate  (cytoplasm)
   Genes: A0A0L8RG52_SACEU

110. phosphofructokinase (s7p) (arm) (arm_r_0887)
   ATP + sedoheptulose 7-phosphate -> pmet_r_0887  (cytoplasm)
   Genes: A0A0L8RDL9_SACEU or A0A0L8RK73_SACEU

111. phosphofructokinase (s7p) (No1) (r_0887No1)
   7.7809e-07 prot_A0A0L8RDL9 + pmet_r_0887 -> ADP + H+ + sedoheptulose 1,7-bisphosphate  (cytoplasm)
   Genes: A0A0L8RDL9_SACEU

112. sedoheptulose 1,7-bisphosphate D-glyceraldehyde-3-phosphate-lyase (No1) (r_0990No1)
   sedoheptulose 1,7-bisphosphate + 0.092593 prot_A0A0L8RGD7 -> D-erythrose 4-phosphate + dihydroxyacetone phosphate  (cytoplasm)
   Genes: A0A0L8RGD7_SACEU

113. transaldolase (reversible) (No1) (r_1048_REVNo1)
   D-erythrose 4-phosphate + D-fructose 6-phosphate + 1.213e-05 prot_A0A0L8RFM6 -> glyceraldehyde 3-phosphate + sedoheptulose 7-phosphate  (cytoplasm)
   Genes: A0A0L8RFM6_SACEU

114. triose-phosphate isomerase (reversible) (No1) (r_1054_REVNo1)
   glyceraldehyde 3-phosphate + 1.6633e-08 prot_A0A0L8RMW5 -> dihydroxyacetone phosphate  (cytoplasm)
   Genes: A0A0L8RMW5_SACEU

115. D-fructose 1-phosphate D-glyceraldehyde-3-phosphate-lyase (reversible) (No1) (r_0322_REVNo1)
   D-glyceraldehyde + dihydroxyacetone phosphate + 0.13889 prot_A0A0L8RGD7 -> D-fructose 1-phosphate  (cytoplasm)
   Genes: A0A0L8RGD7_SACEU

116. D-fructose 1-phosphate D-glyceraldehyde-3-phosphate-lyase (No1) (r_0322No1)
   D-fructose 1-phosphate + 4.5687e-05 prot_A0A0L8RGD7 -> D-glyceraldehyde + dihydroxyacetone phosphate  (cytoplasm)
   Genes: A0A0L8RGD7_SACEU

117. phosphofructokinase (s7p) (No2) (r_0887No2)
   7.7809e-07 prot_A0A0L8RK73 + pmet_r_0887 -> ADP + H+ + sedoheptulose 1,7-bisphosphate  (cytoplasm)
   Genes: A0A0L8RK73_SACEU

118. ribulose 5-phosphate 3-epimerase (reversible) (No1) (r_0984_REVNo1)
   D-xylulose 5-phosphate + 2.1368e-07 prot_A0A0L8RGC0 -> D-ribulose 5-phosphate  (cytoplasm)
   Genes: A0A0L8RGC0_SACEU

119. ribose-5-phosphate isomerase (r_0982), EC 5.3.1.6
   D-ribulose 5-phosphate -> ribose-5-phosphate  (cytoplasm)
   Genes: A0A0L8RAW9_SACEU

120. phosphoribosylpyrophosphate synthetase (r_0916), EC 2.7.6.1
   ATP + ribose-5-phosphate -> AMP + H+ + PRPP  (cytoplasm)
   Genes: (A0A0L8RMU7_SACEU and A0A0L8RHU8_SACEU) or (A0A0L8RMU7_SACEU and A0A0L8RHU8_SACEU) or (A0A0L8RFG0_SACEU and A0A0L8RMU7_SACEU) or (A0A0L8RFG0_SACEU and A0A0L8RMU7_SACEU) or (A0A0L8RFG0_SACEU and A0A0L8RAQ2_SACEU)

121. ATP phosphoribosyltransferase (r_0225), EC 2.4.2.17
   ATP + PRPP -> 5-phosphoribosyl-ATP + diphosphate  (cytoplasm)
   Genes: A0A0L8RKM6_SACEU

122. phosphoribosyl-ATP pyrophosphatase (r_0910), EC 1.1.1.23, 3.5.4.19, 3.6.1.31
   5-phosphoribosyl-ATP + H2O -> 1-(5-phosphoribosyl)-5'-AMP + diphosphate + H+  (cytoplasm)
   Genes: A0A0L8RMY7_SACEU

123. phosphoribosyl-AMP cyclohydrolase (r_0909), EC 1.1.1.23, 3.5.4.19, 3.6.1.31
   1-(5-phosphoribosyl)-5'-AMP + H2O -> 1-(5-phospho-D-ribosyl)-5-[(5-phospho-D-ribosylamino)methylideneamino]imidazole-4-carboxamide  (cytoplasm)
   Genes: A0A0L8RMY7_SACEU

124. 1-(5-phosphoribosyl)-5-[(5-phosphoribosylamino)methylideneamino)imidazole-4-carboxamide isomerase (No1) (r_0007No1)
   1-(5-phospho-D-ribosyl)-5-[(5-phospho-D-ribosylamino)methylideneamino]imidazole-4-carboxamide + 8.6806e-06 prot_A0A0L8RHA8 -> 5-[(5-phospho-1-deoxy-D-ribulos-1-ylamino)methylideneamino]-1-(5-phospho-D-ribosyl)imidazole-4-carboxamide  (cytoplasm)
   Genes: A0A0L8RHA8_SACEU

125. Imidazole-glycerol-3-phosphate synthase (No1) (r_0563No1)
   5-[(5-phospho-1-deoxy-D-ribulos-1-ylamino)methylideneamino]-1-(5-phospho-D-ribosyl)imidazole-4-carboxamide + L-glutamine + 2.3742e-05 prot_A0A0L8RM65 -> AICAR + D-erythro-1-(imidazol-4-yl)glycerol 3-phosphate + H+ + L-glutamate  (cytoplasm)
   Genes: A0A0L8RM65_SACEU

126. imidazoleglycerol-phosphate dehydratase (No1) (r_0564No1)
   D-erythro-1-(imidazol-4-yl)glycerol 3-phosphate + 0.00010753 prot_A0A0L8RBD4 -> 3-(imidazol-4-yl)-2-oxopropyl dihydrogen phosphate + H2O  (cytoplasm)
   Genes: A0A0L8RBD4_SACEU

127. ribose-5-phosphate isomerase (reversible) (r_0982_REV), EC 5.3.1.6
   ribose-5-phosphate -> D-ribulose 5-phosphate  (cytoplasm)
   Genes: A0A0L8RAW9_SACEU

128. ribulose 5-phosphate 3-epimerase (No1) (r_0984No1)
   D-ribulose 5-phosphate + 2.1368e-07 prot_A0A0L8RGC0 -> D-xylulose 5-phosphate  (cytoplasm)
   Genes: A0A0L8RGC0_SACEU

129. transketolase 2 (reversible) (No2) (r_1050_REVNo2)
   2.851e-06 prot_A0A0L8RMP7 + pmet_r_1050_REV -> D-erythrose 4-phosphate + D-xylulose 5-phosphate  (cytoplasm)
   Genes: A0A0L8RMP7_SACEU

130. transketolase 1 (No2) (r_1049No2)
   pmet_r_1049 + 2.851e-06 prot_A0A0L8RMP7 -> glyceraldehyde 3-phosphate + sedoheptulose 7-phosphate  (cytoplasm)
   Genes: A0A0L8RMP7_SACEU

131. transketolase 1 (reversible) (No2) (r_1049_REVNo2)
   2.851e-06 prot_A0A0L8RMP7 + pmet_r_1049_REV -> D-xylulose 5-phosphate + ribose-5-phosphate  (cytoplasm)
   Genes: A0A0L8RMP7_SACEU

132. phosphofructokinase (No2) (r_0886No2)
   pmet_r_0886 + 7.7809e-07 prot_A0A0L8RK73 -> ADP + D-fructose 1,6-bisphosphate + H+  (cytoplasm)
   Genes: A0A0L8RK73_SACEU

133. transketolase 2 (No2) (r_1050No2)
   2.851e-06 prot_A0A0L8RMP7 + pmet_r_1050 -> D-fructose 6-phosphate + glyceraldehyde 3-phosphate  (cytoplasm)
   Genes: A0A0L8RMP7_SACEU

134. phosphoglycerate mutase (reversible) (No2) (r_0893_REVNo2)
   5.2411e-07 prot_A0A0L8RFH9 + pmet_r_0893_REV -> 3-phosphonato-D-glycerate(3-)  (cytoplasm)
   Genes: A0A0L8RFH9_SACEU

135. pyruvate kinase (arm) (arm_r_0962)
   ADP + H+ + phosphoenolpyruvate -> pmet_r_0962  (cytoplasm)
   Genes: A0A0L8RPI4_SACEU or A0A0L8RBL2_SACEU

136. pyruvate kinase (No1) (r_0962No1)
   pmet_r_0962 + 1.1973e-06 prot_A0A0L8RPI4 -> ATP + pyruvate  (cytoplasm)
   Genes: A0A0L8RPI4_SACEU

137. pyruvate kinase (No2) (r_0962No2)
   pmet_r_0962 + 1.1973e-06 prot_A0A0L8RBL2 -> ATP + pyruvate  (cytoplasm)
   Genes: A0A0L8RBL2_SACEU

138. phosphoglycerate mutase (No2) (r_0893No2)
   5.2411e-07 prot_A0A0L8RFH9 + pmet_r_0893 -> 2-phospho-D-glyceric acid  (cytoplasm)
   Genes: A0A0L8RFH9_SACEU

139. isoleucine transaminase (reversible) (No2) (r_0663_REVNo2)
   2.584e-07 prot_A0A0L8RHA7 + pmet_r_0663_REV -> 2-oxoglutarate + L-isoleucine  (cytoplasm)
   Genes: A0A0L8RHA7_SACEU

140. isoleucine transaminase (No2) (r_0663No2)
   2.584e-07 prot_A0A0L8RHA7 + pmet_r_0663 -> (S)-3-methyl-2-oxopentanoate + L-glutamate  (cytoplasm)
   Genes: A0A0L8RHA7_SACEU